# Phytohormone action > signalling peptides > CRP (cysteine-rich-peptide) category > EC1-peptide activity > EC1-precursor polypeptide

Organism: Schrenkiella parvula
Source: MapMan bin assignment (PLAZA 5.0)

Genes assigned to this bin (5):
- Sp2g27790
- Sp4g00900
- Sp4g00910
- Sp5g31900
- Sp7g36540

Identifier: 11.10.2.5.1
Parent bin: Phytohormone action > signalling peptides > CRP (cysteine-rich-peptide) category > EC1-peptide activity
